apoptotic cell death pathway
Pan paniscus, Rat Genome Database Pathway Ontology annotations

Apoptosis is a programmed cell death pathway that is characterized by particular morphological features such as membrane blebbing and DNA fragmentation. It can be intrinsic or extrinsic and involves the activation of caspases.

Identifier: PW:0000009
Parent terms: is a programmed cell death pathway
Child terms with annotated genes: intrinsic apoptotic pathway (27); extrinsic apoptotic pathway (90)
Evidence codes: ISO sequence orthology

Genes annotated directly (3):
- CASP3 (caspase 3): ISO PMID:10646526
- MFN2 (mitofusin 2): ISO PMID:26485208
- SNCA (synuclein alpha): ISO PMID:16837598

Further genes annotated to more specific terms (112):
- TXN (thioredoxin)
- BAX (BCL2 associated X, apoptosis regulator)
- CLTC (clathrin heavy chain)
- MAP4K2 (mitogen-activated protein kinase kinase kinase kinase 2)
- CAV1 (caveolin 1)
- SQSTM1 (sequestosome 1)
- NFKB1 (nuclear factor kappa B subunit 1)
- AKT1 (AKT serine/threonine kinase 1)
- BCL2L10 (BCL2 like 10)
- TNFRSF10C (TNF receptor superfamily member 10c)
- MAPK14 (mitogen-activated protein kinase 14)
- IKBKB (inhibitor of nuclear factor kappa B kinase subunit beta)
- BIRC3 (baculoviral IAP repeat containing 3)
- MAP3K7 (mitogen-activated protein kinase kinase kinase 7)
- PRKCZ (protein kinase C zeta)
- FASLG (Fas ligand)
- STAT1 (signal transducer and activator of transcription 1)
- CASP7 (caspase 7)
- HRK (harakiri, BCL2 interacting protein)
- BCL2L1 (BCL2 like 1)
- TNFSF10 (TNF superfamily member 10)
- TAB1 (TGF-beta activated kinase 1 (MAP3K7) binding protein 1)
- SYK (spleen associated tyrosine kinase)
- MAP4K4 (mitogen-activated protein kinase kinase kinase kinase 4)
- CASP9 (caspase 9)
- BAG4 (BAG cochaperone 4)
- RELA (RELA proto-oncogene, NF-kB subunit)
- BTK (Bruton tyrosine kinase)
- MAP2K6 (mitogen-activated protein kinase kinase 6)
- RNF11 (ring finger protein 11)
- PIK3CA (phosphatidylinositol-4,5-bisphosphate 3-kinase catalytic subunit alpha)
- PDPK1 (3-phosphoinositide dependent protein kinase 1)
- NRK (Nik related kinase)
- BMF (Bcl2 modifying factor)
- DAP3 (death associated protein 3)
- TRAF2 (TNF receptor associated factor 2)
- FAIM2 (Fas apoptotic inhibitory molecule 2)
- EZR (ezrin)
- BIK (BCL2 interacting killer)
- BNIP3 (BCL2 interacting protein 3)
- ITCH (itchy E3 ubiquitin protein ligase)
- BID (BH3 interacting domain death agonist)
- SRC (SRC proto-oncogene, non-receptor tyrosine kinase)
- BNIP1 (BCL2 interacting protein 1)
- CYCS (cytochrome c, somatic)
- BCL2A1 (BCL2 related protein A1)
- RACK1 (receptor for activated C kinase 1)
- SMPD1 (sphingomyelin phosphodiesterase 1)
- RFFL (ring finger and FYVE like domain containing E3 ubiquitin protein ligase)
- TRADD (TNFRSF1A associated via death domain)
- BIRC2 (baculoviral IAP repeat containing 2)
- CASP10 (caspase 10)
- ADAM17 (ADAM metallopeptidase domain 17)
- MAP4K3 (mitogen-activated protein kinase kinase kinase kinase 3)
- CFLAR (CASP8 and FADD like apoptosis regulator)
- BCL2L11 (BCL2 like 11)
- PIK3R1 (phosphoinositide-3-kinase regulatory subunit 1)
- MAPK9 (mitogen-activated protein kinase 9)
- MAP2K4 (mitogen-activated protein kinase kinase 4)
- PIK3R3 (phosphoinositide-3-kinase regulatory subunit 3)
- BCL2 (BCL2 apoptosis regulator)
- MAP3K3 (mitogen-activated protein kinase kinase kinase 3)
- RFC1 (replication factor C subunit 1)
- CYLD (CYLD lysine 63 deubiquitinase)
- BOK (BCL2 family apoptosis regulator BOK)
- PIK3R2 (phosphoinositide-3-kinase regulatory subunit 2)
- CASP8 (caspase 8)
- TNIK (TRAF2 and NCK interacting kinase)
- RBCK1 (RANBP2-type and C3HC4-type zinc finger containing 1)
- TNFRSF10B (TNF receptor superfamily member 10b)
- MAP4K5 (mitogen-activated protein kinase kinase kinase kinase 5)
- MAPK11 (mitogen-activated protein kinase 11)
- TNFAIP3 (TNF alpha induced protein 3)
- TAX1BP1 (Tax1 binding protein 1)
- BBC3 (BCL2 binding component 3)
- HTRA2 (HtrA serine peptidase 2)
- TNFRSF1B (TNF receptor superfamily member 1B)
- PRKCI (protein kinase C iota)
- MADD (MAP kinase activating death domain)
- FADD (Fas associated via death domain)
- MAPK3 (mitogen-activated protein kinase 3)
- PIK3CB (phosphatidylinositol-4,5-bisphosphate 3-kinase catalytic subunit beta)
- BAD (BCL2 associated agonist of cell death)
- MAP2K7 (mitogen-activated protein kinase kinase 7)
- CHUK (component of inhibitor of nuclear factor kappa B kinase complex)
- SHARPIN (SHANK associated RH domain interactor)
- TNF (tumor necrosis factor)
- TRAF5 (TNF receptor associated factor 5)
- TRAF1 (TNF receptor associated factor 1)
- NSMAF (neutral sphingomyelinase activation associated factor)
- TNFRSF1A (TNF receptor superfamily member 1A)
- MCL1 (MCL1 apoptosis regulator, BCL2 family member)
- SMPD2 (sphingomyelin phosphodiesterase 2)
- PIK3CD (phosphatidylinositol-4,5-bisphosphate 3-kinase catalytic subunit delta)
- IKBKG (inhibitor of nuclear factor kappa B kinase regulatory subunit gamma)
- BNIP3L (BCL2 interacting protein 3 like)
- TAB2 (TGF-beta activated kinase 1 (MAP3K7) binding protein 2)
- LOC100979315 (phorbol-12-myristate-13-acetate-induced protein 1)
- MAPK1 (mitogen-activated protein kinase 1)
- APAF1 (apoptotic peptidase activating factor 1)
- TNFRSF10A (TNF receptor superfamily member 10a)
- XIAP (X-linked inhibitor of apoptosis)
- MAPK8 (mitogen-activated protein kinase 8)
- FAS (Fas cell surface death receptor)
- BAK1 (BCL2 antagonist/killer 1)
- MAPK10 (mitogen-activated protein kinase 10)
- RNF31 (ring finger protein 31)
- MAP3K5 (mitogen-activated protein kinase kinase kinase 5)
- MAP3K1 (mitogen-activated protein kinase kinase kinase 1)
- TAB3 (TGF-beta activated kinase 1 (MAP3K7) binding protein 3)
- RIPK1 (receptor interacting serine/threonine kinase 1)
- TNFRSF10D (TNF receptor superfamily member 10d)
